Organism: Drosophila yakuba. Proteins placed by automatic annotation (unreviewed entries).

Other members. Genes: Dyak\GE12570 (Dyak_GE12570, B4P456), Dyak\GE21787 (Dyak_GE21787, B4PEL3)

Pathway: protein neddylation (protein modification) in Drosophila yakuba.
